One subsystem of AGORA2 Paeniclostridium sordellii W2946, a genome-scale metabolic model of Paeniclostridium sordellii W2946, version 2.01: 6 reactions and 10 genes.
Reactions are grouped by the subsystem they have in other AGORA2 strains.

1. UTP-Glucose-1-Phosphate Uridylyltransferase, EC 2.7.7.9
   D-Glucose 1-phosphate + proton + UTP ⇌ Diphosphate + UDPglucose  (cytoplasm)
   Genes: Paeniclostridium_sordellii_W2946__.RAST.CDS.2701 or Paeniclostridium_sordellii_W2946__.RAST.CDS.2651 or Paeniclostridium_sordellii_W2946__.RAST.CDS.2664 or Paeniclostridium_sordellii_W2946__.RAST.CDS.2376
   MetaNetX MNXR69105

2. UDPglucose 4-Epimerase, EC 5.1.3.2
   UDPglucose ⇌ UDP-D-galactose(2-)  (cytoplasm)
   Genes: Paeniclostridium_sordellii_W2946__.RAST.CDS.2377
   KEGG R00291; MetaNetX MNXR105057

3. Galactose-1-Phosphate Uridylyltransferase, EC 2.7.7.10, 2.7.7.64
   D-galactopyranose 1-phosphate + proton + UTP ⇌ Diphosphate + UDP-D-galactose(2-)  (cytoplasm)
   Genes: Paeniclostridium_sordellii_W2946__.RAST.CDS.108 or Paeniclostridium_sordellii_W2946__.RAST.CDS.710
   Rhea 14212; KEGG R00502; MetaNetX MNXR100014

4. b-galactosidase, EC 3.2.1.23
   Water + Lactose → D-Galactose + D-glucose  (cytoplasm)
   Genes: Paeniclostridium_sordellii_W2946__.RAST.CDS.1670
   MetaNetX MNXR93705

5. Galactokinase, EC 2.7.1.6
   ATP + D-Galactose → ADP + D-galactopyranose 1-phosphate + proton  (cytoplasm)
   Genes: Paeniclostridium_sordellii_W2946__.RAST.CDS.709
   MetaNetX MNXR32659

6. Tagatose-bisphosphate aldolase, EC 4.1.2.40
   D-Tagatose 1,6-biphosphate ⇌ Dihydroxyacetone phosphate + Glyceraldehyde 3-phosphate  (cytoplasm)
   Genes: Paeniclostridium_sordellii_W2946__.RAST.CDS.1441
   MetaNetX MNXR51075

Subsystem: Galactose metabolism